Organism: Melanocharis versteri. Proteins placed by automatic annotation (unreviewed entries).

Sub-pathway: D-glyceraldehyde 3-phosphate and glycerone phosphate from D-glucose
Step 1 of 4: hexokinase (EC 2.7.1.1); glucokinase (EC 2.7.1.2). Genes: Hk2 (MELVER_R06955, A0A7K8A1N0), Hk1 (MELVER_R00123, A0A7K8A623)
  D-glucose + ATP = D-glucose 6-phosphate + ADP + H(+) [RHEA:17825]
  a D-hexose + ATP = a D-hexose 6-phosphate + ADP + H(+) [RHEA:22740]
  D-fructose + ATP = D-fructose 6-phosphate + ADP + H(+) [RHEA:16125]
Step 1 of 4: hexokinase (EC 2.7.1.1); glucokinase (EC 2.7.1.2); mannokinase (EC 2.7.1.7). Genes: Gck (MELVER_R06856, A0A7K7ZLB7), Hk3 (MELVER_R13539, A0A7K8A2N8)
  D-glucose + ATP = D-glucose 6-phosphate + ADP + H(+) [RHEA:17825]
  a D-hexose + ATP = a D-hexose 6-phosphate + ADP + H(+) [RHEA:22740]
  D-fructose + ATP = D-fructose 6-phosphate + ADP + H(+) [RHEA:16125]
  D-mannose + ATP = D-mannose 6-phosphate + ADP + H(+) [RHEA:11028]
Step 2 of 4: glucose-6-phosphate isomerase (EC 5.3.1.9). Genes: Gpi (MELVER_R01230, A0A7K7Z8R1)
  alpha-D-glucose 6-phosphate = beta-D-fructose 6-phosphate [RHEA:11816]
Step 3 of 4: 6-phosphofructokinase (EC 2.7.1.11). Genes: Pfkl_0 (MELVER_R05354, A0A7K7Z9N7), Pfkl_1 (MELVER_R05356, A0A7K7ZD63), Pfkm_1 (MELVER_R00956, A0A7K7ZXT9), Pfkm_0 (MELVER_R00955, A0A7K8A2H4), Pfkp (MELVER_R05584, A0A7K8A8C2)
  beta-D-fructose 6-phosphate + ATP = beta-D-fructose 1,6-bisphosphate + ADP + H(+) [RHEA:16109]
Step 4 of 4: fructose-bisphosphate aldolase (EC 4.1.2.13). Genes: Aldob (MELVER_R01208, A0A7K7ZZK3), Aldoc (MELVER_R04643, A0A7K8AAU0)
  beta-D-fructose 1,6-bisphosphate = D-glyceraldehyde 3-phosphate + dihydroxyacetone phosphate [RHEA:14729]

Sub-pathway: D-glyceraldehyde 3-phosphate from glycerone phosphate
Step 1 of 1: triose-phosphate isomerase (EC 5.3.1.1); methylglyoxal synthase (EC 4.2.3.3). Genes: Tpi1 (MELVER_R05066, A0A7K8A9Q4)
  D-glyceraldehyde 3-phosphate = dihydroxyacetone phosphate [RHEA:18585]
  dihydroxyacetone phosphate = methylglyoxal + phosphate [RHEA:17937]

Sub-pathway: pyruvate from D-glyceraldehyde 3-phosphate
Step 1 of 5: glyceraldehyde-3-phosphate dehydrogenase (phosphorylating) (EC 1.2.1.12); glyceraldehyde-3-phosphate dehydrogenase (NAD(P)(+)) (phosphorylating) (EC 1.2.1.59). Genes: Gapdh (MELVER_R06430, A0A7K7ZAA8)
  D-glyceraldehyde 3-phosphate + phosphate + NAD(+) = (2R)-3-phospho-glyceroyl phosphate + NADH + H(+) [RHEA:10300]
  S-nitroso-L-cysteinyl-[GAPDH] + L-cysteinyl-[protein] = L-cysteinyl-[GAPDH] + S-nitroso-L-cysteinyl-[protein] [RHEA:66684]
Step 2 of 5: phosphoglycerate kinase (EC 2.7.2.3). Genes: Pgk (MELVER_R14221, A0A7K7ZIV1)
  (2R)-3-phosphoglycerate + ATP = (2R)-3-phospho-glyceroyl phosphate + ADP [RHEA:14801]
Step 4 of 5: phosphopyruvate hydratase (EC 4.2.1.11). Genes: Eno1 (MELVER_R06534, A0A7K7ZF68)
  (2R)-2-phosphoglycerate = phosphoenolpyruvate + H2O [RHEA:10164]
Step 5 of 5: pyruvate kinase (EC 2.7.1.40). Genes: Pkm (MELVER_R13111, A0A7K7ZVC5)
  pyruvate + ATP = phosphoenolpyruvate + ADP + H(+) [RHEA:18157]

Not placed at a step:
Other members. Genes: Eno2 (MELVER_R05067, A0A7K8A892)

Pathway: glycolysis (carbohydrate degradation) in Melanocharis versteri.
